Organism: Solanum lycopersicum
Source: MapMan bin assignment (PLAZA 5.0)

Genes assigned to this bin (1):
- LOC101247034 (T-complex protein 1 subunit eta)

MapMan bin: Cytoskeleton organisation > actin and tubulin folding > CCT chaperonin folding complex > subunit eta (CCT7)
Identifier: 20.3.1.7
Parent bin: Cytoskeleton organisation > actin and tubulin folding > CCT chaperonin folding complex
